Organism: Eragrostis curvula
Source: MapMan bin assignment (PLAZA 5.0)

Glutamate O-carboxy-methyltransferase (2):
EJB05_09208, EJB05_09219

Type-I arginine N-methyltransferase (1):
EJB05_46346

Type-II arginine N-methyltransferase (2):
EJB05_46632 EJB05_53346

O-carboxy-methyltransferase (1):
EJB05_39411

MapMan bin: Protein modification > methylation
Identifier: 18.10
Parent bin: Protein modification
Child terms with annotated genes: Protein modification > methylation > glutamate O-carboxy-methyltransferase (2); Protein modification > methylation > type-I arginine N-methyltransferase (PRMT10) (1); Protein modification > methylation > type-II arginine N-methyltransferase (PRMT7) (2); Protein modification > methylation > protein-S-isoprenylcysteine O-carboxy-methyltransferase (1)
